Reactions with no subsystem in Archaeoglobus profundus DSM 5631
Subsystem of KBase model GCF_000025285.1, a genome-scale metabolic model of Archaeoglobus profundus DSM 5631. It holds 147 reactions and 60 genes.

1. FACOAL160(ISO) (rxn05250_c0), EC 6.2.1.3
   ATP + CoA + fa6 -> PPi + AMP + fa6coa  (cytosol)
   Genes: ARCPR_RS05210

2. DNA replication (rxn13783_c0)
   -> DNA replication  (cytosol)
   Genes: dnaG and ARCPR_RS02735 and ARCPR_RS01415 and gyrB and smc and ARCPR_RS07200 and ARCPR_RS00190

3. GramNegativeBiomass auto biomass (bio1_biomass)
   35.5403 H2O + 40.1102 ATP + 0.00309647 NAD + 0.00309647 NADP + 0.00309647 CoA + 0.00309647 FAD + 0.00309647 Pyridoxal phosphate + 0.00309647 S-Adenosyl-L-methionine + 0.219088 L-Glutamate + 0.00309647 Heme + 0.00309647 Mn2+ + 0.50987 Glycine + 0.00309647 Zn2+ + 0.427934 L-Alanine + 0.135407 GTP + 0.285438 L-Lysine + 0.200831 L-Aspartate + 0.00309647 GSH + 0.00309647 Sulfate + 0.246697 L-Arginine + 0.0841036 CTP + 0.219088 L-Glutamine + 0.179456 L-Serine + 0.00309647 TPP + 0.00309647 Cu2+ + 0.127801 L-Methionine + 0.0908319 UTP + 0.00309647 Ca2+ + 0.0472019 L-Tryptophan + 0.154519 L-Phenylalanine + 0.120677 L-Tyrosine + 0.0761465 L-Cysteine + 0.00309647 Tetrahydrofolate + 0.00309647 Cl- + 0.375389 L-Leucine + 0.0185855 dATP + 0.00309647 Putrescine + 0.0792636 L-Histidine + 0.184355 L-Proline + 0.200831 L-Asparagine + 0.00309647 Co2+ + 0.352233 L-Valine + 0.211073 L-Threonine + 0.00309647 Calomide + 0.00309647 10-Formyltetrahydrofolate + 0.00309647 K+ + 0.00309647 Riboflavin + 0.0134585 dGTP + 0.00309647 Mg + 0.00309647 Spermidine + 0.241799 L-Isoleucine + 0.00309647 5-Methyltetrahydrofolate + 0.0134585 dCTP + 0.0185855 TTP + 0.00309647 Siroheme + 0.0250106 Bactoprenyl diphosphate + 0.00309647 Fe2+ + 0.00309647 fe3 + 0.00309647 ACP + 0.00309647 2-Demethylmenaquinone 8 + 0.0250106 core oligosaccharide lipid A + 0.00309647 Menaquinone 8 + 0.010648 phosphatidylethanolamine dioctadecanoyl + 0.010648 Phosphatidylglycerol dioctadecanoyl + 0.00309647 Ubiquinone-8 + 0.0250106 Peptidoglycan polymer (n subunits) + 0.010648 Diisoheptadecanoylphosphatidylethanolamine + 0.010648 Dianteisoheptadecanoylphosphatidylethanolamine + 0.010648 Diisoheptadecanoylphosphatidylglycerol + 0.010648 Dianteisoheptadecanoylphosphatidylglycerol + 0.010648 Stearoylcardiolipin (B. subtilis) + 0.010648 Isoheptadecanoylcardiolipin (B. subtilis) + 0.010648 Anteisoheptadecanoylcardiolipin (B. subtilis) + Protein biosynthesis + DNA replication + RNA transcription -> 40 ADP + 39.9969 Phosphate + 0.484606 PPi + 40 H+ + 0.00309647 Dimethylbenzimidazole + 0.00309647 Cobinamide + Biomass + 0.00309647 apo-ACP + 0.0250106 Peptidoglycan polymer (n-1 subunits)  (cytosol)

4. Teichoic acid (glucose substituted) export (rxn10195_c0), EC 3.6.3.40
   Prenol-45n teichoic acid-glucose substituted + Peptidoglycan polymer (n-1 subunits) <-> H+ + Undecaprenylphosphate + glycerol teichoic acid (n=45), linked, glucose substituted  (cytosol)
   Genes: ARCPR_RS06040

5. Teichoic acid (unsubstituted) export (rxn10194_c0), EC 3.6.3.40
   Prenol-45n teichoic acid + Peptidoglycan polymer (n-1 subunits) <-> H+ + Undecaprenylphosphate + glycerol teichoic acid (n=45), linked, unsubstituted  (cytosol)
   Genes: ARCPR_RS06040

6. Teichoic acid (D-alanine substituted) export (rxn10196_c0), EC 3.6.3.40
   Prenol-45n teichoic acid-alanine substituted + Peptidoglycan polymer (n-1 subunits) <-> H+ + Undecaprenylphosphate + glycerol teichoic acid (n=45), linked, D-ala substituted  (cytosol)
   Genes: ARCPR_RS06040

7. Peptidoglycan subunit synthesis (rxn10199_c0)
   Undecaprenyl-diphospho-N-acetylmuramoyl--N-acetylglucosamine-L-ala-D-glu-meso-2-6-diaminopimeloyl-D-ala-D-ala + Peptidoglycan polymer (n-1 subunits) -> Bactoprenyl diphosphate + Peptidoglycan polymer (n subunits)  (cytosol)

8. aminopeptidase (rxn12637_c0), EC 3.4.13.18
   H2O + gly-asp-L <-> Glycine + L-Aspartate  (cytosol)
   Genes: map or ARCPR_RS00890

9. Gly-Phe aminopeptidase (rxn12846_c0), EC 3.4.11.2
   H2O + Gly-Phe <-> Glycine + L-Phenylalanine  (cytosol)
   Genes: map or ARCPR_RS00890

10. aminopeptidase (rxn12641_c0), EC 3.4.13.18
   H2O + L-alanylglycine <-> Glycine + L-Alanine  (cytosol)
   Genes: map or ARCPR_RS00890

11. Gly-Try aminopeptidase (rxn12847_c0), EC 3.4.11.2
   H2O + Gly-Tyr <-> Glycine + L-Tyrosine  (cytosol)
   Genes: map or ARCPR_RS00890

12. aminopeptidase (rxn12646_c0), EC 3.4.13.18
   H2O + Gly-Gln <-> Glycine + L-Glutamine  (cytosol)
   Genes: map or ARCPR_RS00890

13. Gly-Cys aminopeptidase (rxn12844_c0), EC 3.4.11.2
   H2O + Gly-Cys <-> Glycine + L-Cysteine  (cytosol)
   Genes: map or ARCPR_RS00890

14. methionyl aminopeptidase (rxn12634_c0)
   H2O + gly-glu-L <-> L-Glutamate + Glycine  (cytosol)
   Genes: map or ARCPR_RS00890

15. methionyl aminopeptidase (rxn12640_c0)
   H2O + ala-L-glu-L <-> L-Glutamate + L-Alanine  (cytosol)
   Genes: map or ARCPR_RS00890

16. 4-Hydroxy-L-glutamate:2-oxoglutarate aminotransferase (rxn02339_c0), EC 2.6.1.23
   2-Oxoglutarate + 4-Hydroxy-L-glutamate <-> L-Glutamate + 4-Hydroxy-2-oxoglutarate  (cytosol)
   Genes: ARCPR_RS02650 and ARCPR_RS01350 and ARCPR_RS02515 and ARCPR_RS05660

17. rxn11174 (rxn11174_c0)
   Pyruvate + L-Glutamate -> 2-Oxoglutarate + D-Alanine  (cytosol)

18. menaquinone biosynthesis protein-related (rxn04675_c0), EC 2.5.1.64, 4.1.1.71, 4.1.3.-
   2-Oxoglutarate + H+ + Isochorismate -> CO2 + Pyruvate + SHCHC  (cytosol)

19. pyruvate ferredoxin oxidoreductase (rxn05938_c0), EC 1.2.7.1
   CO2 + Acetyl-CoA + H+ + Reducedferredoxin <-> CoA + Pyruvate + Oxidizedferredoxin  (cytosol)
   Genes: (ARCPR_RS03785 and ARCPR_RS05300) or (ARCPR_RS05315 and ARCPR_RS03800) or (ARCPR_RS03795 and porA) or ARCPR_RS03790

20. 2-Acetolactate pyruvate-lyase (carboxylating) (rxn02185_c0), EC 2.2.1.6
   TPP + ALCTT <-> Pyruvate + 2-Hydroxyethyl-ThPP  (cytosol)
   Genes: ARCPR_RS08130 and ilvN and ARCPR_RS00850

21. (S)-2-Aceto-2-hydroxybutanoate pyruvate-lyase (carboxylating) (rxn03194_c0), EC 2.2.1.6
   2-Oxobutyrate + 2-Hydroxyethyl-ThPP <-> TPP + 2-Aceto-2-hydroxybutanoate  (cytosol)
   Genes: ARCPR_RS08130 and ilvN and ARCPR_RS00850

22. methionyl aminopeptidase (rxn12644_c0)
   H2O + ala-L-Thr-L <-> L-Alanine + L-Threonine  (cytosol)
   Genes: map or ARCPR_RS00890

23. aminopeptidase (rxn12639_c0), EC 3.4.13.18
   H2O + Ala-Gln <-> L-Alanine + L-Glutamine  (cytosol)
   Genes: map or ARCPR_RS00890

24. aminopeptidase (rxn12633_c0), EC 3.4.13.18
   H2O + ala-L-asp-L <-> L-Alanine + L-Aspartate  (cytosol)
   Genes: map or ARCPR_RS00890

25. aminopeptidase (rxn12642_c0), EC 3.4.13.18
   H2O + Ala-His <-> L-Alanine + L-Histidine  (cytosol)
   Genes: map or ARCPR_RS00890

26. methionyl aminopeptidase (rxn12636_c0)
   H2O + H+ + met-L-ala-L <-> L-Alanine + L-Methionine  (cytosol)
   Genes: map or ARCPR_RS00890

27. aminopeptidase (rxn12635_c0), EC 3.4.13.18
   H2O + Gly-Met <-> Glycine + L-Methionine  (cytosol)
   Genes: map or ARCPR_RS00890

28. Gly-Leu aminopeptidase (rxn12845_c0), EC 3.4.11.2
   H2O + Gly-Leu <-> Glycine + L-Leucine  (cytosol)
   Genes: map or ARCPR_RS00890

29. methionyl aminopeptidase (rxn12645_c0)
   H2O + gly-asn-L <-> Glycine + L-Asparagine  (cytosol)
   Genes: map or ARCPR_RS00890

30. isohexadecanoyl-phosphatidate cytidylyltransferase (rxn10225_c0), EC 2.7.7.41
   CTP + 1,2-diisohexadecanoyl-sn-glycerol 3-phosphate <-> PPi + H+ + CDP-1,2-diisohexadecanoylglycerol  (cytosol)
   Genes: ARCPR_RS01405

31. isohexadecanoyl-CDPdiacylglycerol-serine O-phosphatidyltransferase (rxn10231_c0), EC 2.7.8.8
   L-Serine + CDP-1,2-diisohexadecanoylglycerol -> CMP + 2 H+ + Diisohexadecanoylphosphatidylserine  (cytosol)
   Genes: pssA

32. isohexadecanoyl-phosphatidylserine decarboxylase (rxn10237_c0), EC 4.1.1.65
   2 H+ + Diisohexadecanoylphosphatidylserine <-> CO2 + Diisohexadecanoylphosphatidylethanolamine  (cytosol)
   Genes: ARCPR_RS04310

33. isohexadecanoyl-CDPdiacylglycerol:sn-glycerol-3-phosphate 3-phosphatidyltransferase (rxn10264_c0), EC 2.7.8.5
   Glycerol-3-phosphate + CDP-1,2-diisohexadecanoylglycerol <-> CMP + Diisohexadecanoylphosphatidylglycerophosphate  (cytosol)
   Genes: pgsA

34. NAD kinase (dTTP) (rxn10060_c0), EC 2.7.1.23
   NAD + TTP <-> NADP + H+ + dTDP  (cytosol)
   Genes: ARCPR_RS07695

35. methionyl aminopeptidase (rxn12638_c0)
   H2O + gly-pro-L -> Glycine + L-Proline  (cytosol)
   Genes: map or ARCPR_RS00890

36. FACOAL150(anteiso) (rxn05248_c0), EC 6.2.1.3
   ATP + CoA + fa4 -> PPi + AMP + fa4coa  (cytosol)
   Genes: ARCPR_RS05210

37. isotetradecanoyl-phosphatidate cytidylyltransferase (rxn10222_c0), EC 2.7.7.41
   CTP + 1,2-diisotetradecanoyl-sn-glycerol 3-phosphate <-> PPi + H+ + CDP-1,2-diisotetradecanoylglycerol  (cytosol)
   Genes: ARCPR_RS01405

38. isotetradecanoyl-CDPdiacylglycerol-serine O-phosphatidyltransferase (rxn10228_c0), EC 2.7.8.8
   L-Serine + CDP-1,2-diisotetradecanoylglycerol -> CMP + 2 H+ + Diisotetradecanoylphosphatidylserine  (cytosol)
   Genes: pssA

39. isotetradecanoyl-phosphatidylserine decarboxylase (rxn10234_c0), EC 4.1.1.65
   2 H+ + Diisotetradecanoylphosphatidylserine <-> CO2 + Diisotetradecanoylphosphatidylethanolamine  (cytosol)
   Genes: ARCPR_RS04310

40. isotetradecanoyl-CDPdiacylglycerol:sn-glycerol-3-phosphate 3-phosphatidyltransferase (rxn10261_c0), EC 2.7.8.5
   Glycerol-3-phosphate + CDP-1,2-diisotetradecanoylglycerol <-> CMP + Diisotetradecanoylphosphatidylglycerophosphate  (cytosol)
   Genes: pgsA

41. NCAIR synthetase and NCAIR mutase (rxn05229_c0)
   ATP + H2CO3 + AIR -> ADP + Phosphate + H+ + 5'-Phosphoribosyl-4-carboxy-5-aminoimidazole  (cytosol)
   Genes: purE

42. 4-amino-5-hydroxymethyl-2-methylpyrimidine synthetase (rxn09997_c0)
   H2O + AIR <-> 0.5 O2 + Phosphate + H+ + Glycolaldehyde + Toxopyrimidine  (cytosol)
   Genes: thiC

43. Acetyl-CoA:carbon-dioxide ligase (ADP-forming) (rxn06673_c0), EC 6.4.1.2
   Acetyl-CoA + Carboxybiotin-carboxyl-carrier protein -> Malonyl-CoA + Holo-[carboxylase]  (cytosol)
   Genes: ARCPR_RS04835

44. aldehyde dehydrogenase (aminoacetaldehyde, NAD) (rxn05735_c0)
   H2O + NAD + Aminoacetaldehyde -> NADH + Glycine + 2 H+  (cytosol)
   Genes: ARCPR_RS04250

45. aminopeptidase (rxn12643_c0), EC 3.4.13.18
   H2O + Ala-Leu -> L-Alanine + L-Leucine  (cytosol)
   Genes: map or ARCPR_RS00890

46. FACOAL170(anteiso) (rxn05251_c0), EC 6.2.1.3
   ATP + CoA + fa12 -> PPi + AMP + fa12coa  (cytosol)
   Genes: ARCPR_RS05210

47. anteisoheptadecanoyl-1-acylglycerol-3-phosphate O-acyltransferase (rxn10215_c0), EC 2.3.1.51
   fa12coa + 1-anteisoheptadecanoyl-sn-glycerol 3-phosphate -> CoA + H+ + 1,2-dianteisoheptadecanoyl-sn-glycerol 3-phosphate  (cytosol)

48. anteisoheptadecanoyl-phosphatidate cytidylyltransferase (rxn10221_c0), EC 2.7.7.41
   CTP + 1,2-dianteisoheptadecanoyl-sn-glycerol 3-phosphate <-> PPi + H+ + CDP-1,2-dianteisoheptadecanoylglycerol  (cytosol)
   Genes: ARCPR_RS01405

49. anteisoheptadecanoyl-CDPdiacylglycerol-serine O-phosphatidyltransferase (rxn10227_c0), EC 2.7.8.8
   L-Serine + CDP-1,2-dianteisoheptadecanoylglycerol -> CMP + 2 H+ + Dianteisoheptadecanoylphosphatidylserine  (cytosol)
   Genes: pssA

50. anteisoheptadecanoyl-phosphatidylserine decarboxylase (rxn10233_c0), EC 4.1.1.65
   2 H+ + Dianteisoheptadecanoylphosphatidylserine <-> CO2 + Dianteisoheptadecanoylphosphatidylethanolamine  (cytosol)
   Genes: ARCPR_RS04310

51. anteisoheptadecanoyl-CDPdiacylglycerol:sn-glycerol-3-phosphate 3-phosphatidyltransferase (rxn10260_c0), EC 2.7.8.5
   Glycerol-3-phosphate + CDP-1,2-dianteisoheptadecanoylglycerol <-> CMP + Dianteisoheptadecanoylphosphatidylglycerophosphate  (cytosol)
   Genes: pgsA

52. anteisoheptadecanoyl-Phosphatidylglycerophosphate phosphohydrolase (rxn10266_c0), EC 3.1.3.27
   H2O + Dianteisoheptadecanoylphosphatidylglycerophosphate -> Phosphate + H+ + Dianteisoheptadecanoylphosphatidylglycerol  (cytosol)

53. anteisoheptadecanoyl-cardiolipin synthase (rxn10338_c0)
   2 Dianteisoheptadecanoylphosphatidylglycerol -> Glycerol + Anteisoheptadecanoylcardiolipin (B. subtilis)  (cytosol)

54. anteisoheptadecanoyl-glycerol-3-phosphate O-acyltransferase (rxn10206_c0), EC 2.3.1.15
   Glycerol-3-phosphate + fa12coa -> CoA + 1-anteisoheptadecanoyl-sn-glycerol 3-phosphate  (cytosol)

55. Protein biosynthesis (rxn13782_c0)
   -> Protein biosynthesis  (cytosol)
   Genes: argS and leuS and ileS and ARCPR_RS02810 and ARCPR_RS00815 and gatC and serS and gatB and pheT and alaS and gatA and pheS and metG and ARCPR_RS00015 and cysS and hisS and aspS and ARCPR_RS02895 and ARCPR_RS00315

56. anteisopentadecanoyl-phosphatidate cytidylyltransferase (rxn10224_c0), EC 2.7.7.41
   CTP + 1,2-dianteisopentadecanoyl-sn-glycerol 3-phosphate <-> PPi + H+ + CDP-1,2-dianteisopentadecanoylglycerol  (cytosol)
   Genes: ARCPR_RS01405

57. anteisopentadecanoyl-CDPdiacylglycerol-serine O-phosphatidyltransferase (rxn10230_c0), EC 2.7.8.8
   L-Serine + CDP-1,2-dianteisopentadecanoylglycerol -> CMP + 2 H+ + Dianteisopentadecanoylphosphatidylserine  (cytosol)
   Genes: pssA

58. anteisopentadecanoyl-phosphatidylserine decarboxylase (rxn10236_c0), EC 4.1.1.65
   2 H+ + Dianteisopentadecanoylphosphatidylserine <-> CO2 + Dianteisopentadecanoylphosphatidylethanolamine  (cytosol)
   Genes: ARCPR_RS04310

59. anteisopentadecanoyl-CDPdiacylglycerol:sn-glycerol-3-phosphate 3-phosphatidyltransferase (rxn10263_c0), EC 2.7.8.5
   Glycerol-3-phosphate + CDP-1,2-dianteisopentadecanoylglycerol <-> CMP + Dianteisopentadecanoylphosphatidylglycerophosphate  (cytosol)
   Genes: pgsA

60. 2-Acetolactate methylmutase (rxn02187_c0), EC 5.4.99.3
   ALCTT <-> 2-Oxo-3-hydroxyisovalerate  (cytosol)
   Genes: ilvC

61. rxn04132 (rxn04132_c0)
   H2O + 5-Hydroxyisourate -> CO2 + H+ + (R)-Allantoin  (cytosol)

62. D-mannose-6-phosphate aldose-ketose-isomerase (rxn00559_c0), EC 5.3.1.8
   D-mannose-6-phosphate <-> D-fructose-6-phosphate  (cytosol)
   Genes: ARCPR_RS05125

63. D-glucose-6-phosphate aldose-ketose-isomerase (rxn00558_c0), EC 5.3.1.9
   D-glucose-6-phosphate <-> D-fructose-6-phosphate  (cytosol)
   Genes: ARCPR_RS06195

64. FACOAL140(ISO) (rxn05247_c0), EC 6.2.1.3
   ATP + CoA + fa1 -> PPi + AMP + fa1coa  (cytosol)
   Genes: ARCPR_RS05210

65. malonate carboxy-lyase (biotin-independent/biotin-dependent) (rxn12206_c0), EC 4.1.1.88, 4.1.1.89
   H+ + Malonate -> CO2 + Acetate  (cytosol)
   Genes: ARCPR_RS01845

66. FACOAL170(ISO) (rxn05252_c0), EC 6.2.1.3
   ATP + CoA + fa11 -> PPi + AMP + fa11coa  (cytosol)
   Genes: ARCPR_RS05210

67. isoheptadecanoyl-1-acylglycerol-3-phosphate O-acyltransferase (rxn10214_c0), EC 2.3.1.51
   fa11coa + 1-isoheptadecanoyl-sn-glycerol 3-phosphate -> CoA + H+ + 1,2-diisoheptadecanoyl-sn-glycerol 3-phosphate  (cytosol)

68. isoheptadecanoyl-phosphatidate cytidylyltransferase (rxn10220_c0), EC 2.7.7.41
   CTP + 1,2-diisoheptadecanoyl-sn-glycerol 3-phosphate <-> PPi + H+ + CDP-1,2-diisoheptadecanoylglycerol  (cytosol)
   Genes: ARCPR_RS01405

69. isoheptadecanoyl-CDPdiacylglycerol-serine O-phosphatidyltransferase (rxn10226_c0), EC 2.7.8.8
   L-Serine + CDP-1,2-diisoheptadecanoylglycerol -> CMP + 2 H+ + Diisoheptadecanoylphosphatidylserine  (cytosol)
   Genes: pssA

70. isoheptadecanoyl-phosphatidylserine decarboxylase (rxn10232_c0), EC 4.1.1.65
   2 H+ + Diisoheptadecanoylphosphatidylserine <-> CO2 + Diisoheptadecanoylphosphatidylethanolamine  (cytosol)
   Genes: ARCPR_RS04310

71. isoheptadecanoyl-CDPdiacylglycerol:sn-glycerol-3-phosphate 3-phosphatidyltransferase (rxn10259_c0), EC 2.7.8.5
   Glycerol-3-phosphate + CDP-1,2-diisoheptadecanoylglycerol <-> CMP + Diisoheptadecanoylphosphatidylglycerophosphate  (cytosol)
   Genes: pgsA

72. isoheptadecanoyl-Phosphatidylglycerophosphate phosphohydrolase (rxn10265_c0), EC 3.1.3.27
   H2O + Diisoheptadecanoylphosphatidylglycerophosphate -> Phosphate + H+ + Diisoheptadecanoylphosphatidylglycerol  (cytosol)

73. isoheptadecanoyl-cardiolipin synthase (rxn10337_c0)
   2 Diisoheptadecanoylphosphatidylglycerol -> Glycerol + Isoheptadecanoylcardiolipin (B. subtilis)  (cytosol)

74. isoheptadecanoyl-glycerol-3-phosphate O-acyltransferase (rxn10205_c0), EC 2.3.1.15
   Glycerol-3-phosphate + fa11coa -> CoA + 1-isoheptadecanoyl-sn-glycerol 3-phosphate  (cytosol)

75. FACOAL150(ISO) (rxn05249_c0), EC 6.2.1.3
   ATP + CoA + fa3 -> PPi + AMP + fa3coa  (cytosol)
   Genes: ARCPR_RS05210

76. isopentadecanoyl-phosphatidate cytidylyltransferase (rxn10223_c0), EC 2.7.7.41
   CTP + 1,2-diisopentadecanoyl-sn-glycerol 3-phosphate <-> PPi + H+ + CDP-1,2-diisopentadecanoylglycerol  (cytosol)
   Genes: ARCPR_RS01405

77. isopentadecanoyl-CDPdiacylglycerol:sn-glycerol-3-phosphate 3-phosphatidyltransferase (rxn10262_c0), EC 2.7.8.5
   Glycerol-3-phosphate + CDP-1,2-diisopentadecanoylglycerol <-> CMP + Diisopentadecanoylphosphatidylglycerophosphate  (cytosol)
   Genes: pgsA

78. isopentadecanoyl-CDPdiacylglycerol-serine O-phosphatidyltransferase (rxn10229_c0), EC 2.7.8.8
   L-Serine + CDP-1,2-diisopentadecanoylglycerol -> CMP + 2 H+ + Diisopentadecanoylphosphatidylserine  (cytosol)
   Genes: pssA

79. isopentadecanoyl-phosphatidylserine decarboxylase (rxn10235_c0), EC 4.1.1.65
   2 H+ + Diisopentadecanoylphosphatidylserine <-> CO2 + Diisopentadecanoylphosphatidylethanolamine  (cytosol)
   Genes: ARCPR_RS04310

80. rxn04133 (rxn04133_c0)
   H2O + 5-Hydroxyisourate -> CO2 + H+ + Allantoin  (cytosol)

81. Acetamide amidohydrolase (rxn00231_c0), EC 3.5.1.4
   H2O + Acetamide -> NH3 + Acetate  (cytosol)
   Genes: ARCPR_RS03865

82. hydrogen peroxide reductase (thioredoxin) (rxn09296_c0), EC 1.11.1.-
   H2O2 + trdrd <-> 2 H2O + trdox  (cytosol)
   Genes: trxA

83. 2-octaprenyl-6-methoxyphenol hydroxylase (rxn12224_c0)
   O2 + 2-Octaprenyl-6-methoxyphenol -> H2O + 2-Octaprenyl-6-methoxy-1,4-benzoquinone  (cytosol)

84. stearoyl-1-acylglycerol-3-phosphate O-acyltransferase (rxn10213_c0), EC 2.3.1.51
   H+ + strcoa + 1-octadecanoyl-sn-glycerol 3-phosphate -> CoA + 1,2-dioctadecanoyl-sn-glycerol 3-phosphate  (cytosol)

85. coproporphyrinogen oxidase (rxn12220_c0)
   2 O2 + 2 H+ + CoproporphyrinogenIII -> 2 CO2 + 2 H2O2 + ProtoporphyrinogenIX  (cytosol)

86. stearoyl-cardiolipin synthase (rxn10336_c0)
   2 Phosphatidylglycerol dioctadecanoyl -> Glycerol + Stearoylcardiolipin (B. subtilis)  (cytosol)

87. 2-dehydropantoate formaldehyde-lyase (3-methyl-2-oxobutanoate-forming) (rxn00905_c0), EC 2.1.2.11, 4.1.2.12
   Formaldehyde + 3-Methyl-2-oxobutanoate -> 2-Dehydropantoate  (cytosol)

88. (3R)-3-Hydroxypalmitoyl-[acyl-carrier-protein] hydro-lyase (rxn13846_c0)
   H2O + Tetradecenoyl-ACP -> HMA  (cytosol)

89. 2-octaprenylphenol hydroxylase (rxn12225_c0)
   O2 + 2 2-Octaprenylphenol -> 2 2-Octaprenyl-6-hydroxyphenol  (cytosol)

90. rxn12008 (rxn12008_c0), EC 2.5.1.-
   Isopentenyldiphosphate + all-trans-Heptaprenyl diphosphate -> PPi + H+ + Farnesylfarnesylgeraniol  (cytosol)

91. 4-hydroxy-benzyl-alcohol dehydrogenase (rxn12239_c0)
   NAD + 4-Hydroxy-benzylalcohol -> NADH + H+ + p-Hydroxybenzaldehyde  (cytosol)

92. 5-methyltetrahydrofolate:ferredoxin oxidoreductase (rxn05942_c0), EC 1.5.7.1
   2 H+ + 5-10-Methylenetetrahydrofolate + Reducedferredoxin -> 5-Methyltetrahydrofolate + Oxidizedferredoxin  (cytosol)

93. Methyltransferase (rxn11944_c0), EC 2.1.1.-
   S-Adenosyl-L-methionine + Tetrahydropteroyltri-L-glutamate -> S-Adenosyl-homocysteine + H+ + 5-Methyltetrahydropteroyltri-L-glutamate  (cytosol)
   Genes: ARCPR_RS00205

94. rxn12060 (rxn12060_c0)
   2 S-Adenosyl-homocysteine + 2 H+ + Theophylline -> 2 S-Adenosyl-L-methionine + XAN  (cytosol)

95. 4-methyl-3-hydroxy-hexanoyl-ACP hydro-lyase (rxn05361_c0), EC 4.2.1.0
   4-methyl-3-hydroxy-hexanoyl-ACP -> H2O + 4-methyl-trans-hex-2-enoyl-ACP  (cytosol)

96. 4-methyl-trans-hex-2-enoyl-ACP:NAD+ oxidoreductase (A-specific) (rxn05433_c0), EC 1.3.1.0
   NADH + H+ + 4-methyl-trans-hex-2-enoyl-ACP -> NAD + 4-methyl-hexanoyl-ACP  (cytosol)

97. 4-methyl-hexanoyl-ACP:malonyl-[acyl-carrier-protein] C-acyltransferase (decarboxylating) (rxn05363_c0), EC 2.3.1.0
   Malonyl-acyl-carrierprotein- + 4-methyl-hexanoyl-ACP -> CO2 + ACP + 6-methyl-3-oxo-octanoyl-ACP  (cytosol)

98. 3-methylbutanoyl-CoA:[acyl-carrier-protein] transferase (rxn05383_c0), EC 2.3.1.0
   Isovaleryl-CoA + ACP -> CoA + H+ + isovaleryl-ACP  (cytosol)

99. 3-methylbutanoyl-ACP:malonyl-[acyl-carrier-protein] C-acyltransferase (decarboxylating) (rxn05384_c0), EC 2.3.1.0
   Malonyl-acyl-carrierprotein- + isovaleryl-ACP -> CO2 + ACP + 5-methyl-3-oxo-hexanoyl-ACP  (cytosol)

100. [Acyl-carrier-protein] acetyltransferase (rxn05457_c0)
   Myristoyl-CoA + ACP -> CoA + Myristoyl-ACP  (cytosol)

101. 2-methylbutanoyl-CoA:[acyl-carrier-protein] transferase (rxn05358_c0), EC 2.3.1.0
   2-Methylbutyryl-CoA + ACP -> CoA + H+ + 2-methylbutyryl-ACP  (cytosol)

102. 4-methyl-3-oxo-hexanoyl-ACP:malonyl-[acyl-carrier-protein] C-acyltransferase (decarboxylating) (rxn05359_c0), EC 2.3.1.0
   Malonyl-acyl-carrierprotein- + 2-methylbutyryl-ACP -> CO2 + ACP + 4-methyl-3-oxo-hexanoyl-ACP  (cytosol)

103. 4-methyl-3-oxo-hexanoyl-ACP:NADP+ oxidoreductase (rxn05360_c0), EC 1.1.1.0
   NADPH + H+ + 4-methyl-3-oxo-hexanoyl-ACP -> NADP + 4-methyl-3-hydroxy-hexanoyl-ACP  (cytosol)

104. 5-methyl-3-oxo-hexanoyl-ACP:NADP+ oxidoreductase (rxn05385_c0), EC 1.1.1.0
   NADPH + H+ + 5-methyl-3-oxo-hexanoyl-ACP -> NADP + 5-methyl-3-hydroxy-hexanoyl-ACP  (cytosol)

105. 5-methyl-3-hydroxy-hexanoyl-ACP hydro-lyase (rxn05386_c0), EC 4.2.1.0
   5-methyl-3-hydroxy-hexanoyl-ACP -> H2O + 5-methyl-trans-hex-2-enoyl-ACP  (cytosol)

106. 5-methyl-trans-hex-2-enoyl-ACP:NAD+ oxidoreductase (A-specific) (rxn05439_c0), EC 1.3.1.0
   NADH + H+ + 5-methyl-trans-hex-2-enoyl-ACP -> NAD + 5-methyl-hexanoyl-ACP  (cytosol)

107. 5-methyl-hexanoyl-ACP:malonyl-[acyl-carrier-protein] C-acyltransferase (decarboxylating) (rxn05388_c0), EC 2.3.1.0
   Malonyl-acyl-carrierprotein- + 5-methyl-hexanoyl-ACP -> CO2 + ACP + 7-methyl-3-oxo-octanoyl-ACP  (cytosol)

108. 7-methyl-3-oxo-octanoyl-ACP:NADP+ oxidoreductase (rxn05389_c0), EC 1.1.1.0
   NADPH + H+ + 7-methyl-3-oxo-octanoyl-ACP -> NADP + 7-methyl-3-hydroxy-octanoyl-ACP  (cytosol)

109. 7-methyl-3-hydroxy-octanoyl-ACP hydro-lyase (rxn05390_c0), EC 4.2.1.0
   7-methyl-3-hydroxy-octanoyl-ACP -> H2O + 7-methyl-trans-oct-2-enoyl-ACP  (cytosol)

110. 7-methyl-trans-oct-2-enoyl-ACP:NAD+ oxidoreductase (A-specific) (rxn05440_c0), EC 1.3.1.0
   NADH + H+ + 7-methyl-trans-oct-2-enoyl-ACP -> NAD + 7-methyl-octanoyl-ACP  (cytosol)

111. 7-methyl-octanoyl-ACP:malonyl-[acyl-carrier-protein] C-acyltransferase (decarboxylating) (rxn05392_c0), EC 2.3.1.0
   Malonyl-acyl-carrierprotein- + 7-methyl-octanoyl-ACP -> CO2 + ACP + 9-methyl-3-oxo-decanoyl-ACP  (cytosol)

112. 9-methyl-3-oxo-decanoyl-ACP:NADP+ oxidoreductase (rxn05393_c0), EC 1.1.1.0
   NADPH + H+ + 9-methyl-3-oxo-decanoyl-ACP -> NADP + 9-methyl-3-hydroxy-decanoyl-ACP  (cytosol)

113. 9-methyl-3-hydroxy-decanoyl-ACP hydro-lyase (rxn05394_c0), EC 4.2.1.0
   9-methyl-3-hydroxy-decanoyl-ACP -> H2O + 9-methyl-trans-dec-2-enoyl-ACP  (cytosol)

114. 9-methyl-trans-dec-2-enoyl-ACP:NAD+ oxidoreductase (A-specific) (rxn05441_c0), EC 1.3.1.0
   NADH + H+ + 9-methyl-trans-dec-2-enoyl-ACP -> NAD + 9-methyl-decanoyl-ACP  (cytosol)

115. 9-methyl-decanoyl-ACP:malonyl-[acyl-carrier-protein] C-acyltransferase (decarboxylating) (rxn05396_c0), EC 2.3.1.0
   Malonyl-acyl-carrierprotein- + 9-methyl-decanoyl-ACP -> CO2 + ACP + 11-methyl-3-oxo-dodecanoyl-ACP  (cytosol)

116. 11-methyl-3-oxo-dodecanoyl-ACP:NADP+ oxidoreductase (rxn05397_c0), EC 1.1.1.0
   NADPH + H+ + 11-methyl-3-oxo-dodecanoyl-ACP -> NADP + 11-methyl-3-hydroxy-dodecanoyl-ACP  (cytosol)

117. 11-methyl-3-hydroxy-dodecanoyl-ACP hydro-lyase (rxn05398_c0), EC 4.2.1.0
   11-methyl-3-hydroxy-dodecanoyl-ACP -> H2O + 11-methyl-trans-dodec-2-enoyl-ACP  (cytosol)

118. 11-methyl-trans-dodec-2-enoyl-ACP:NAD+ oxidoreductase (A-specific) (rxn05442_c0), EC 1.3.1.0
   NADH + H+ + 11-methyl-trans-dodec-2-enoyl-ACP -> NAD + 11-methyl-dodecanoyl-ACP  (cytosol)

119. 11-methyl-dodecanoyl-ACP:malonyl-[acyl-carrier-protein] C-acyltransferase (decarboxylating) (rxn05400_c0), EC 2.3.1.0
   Malonyl-acyl-carrierprotein- + 11-methyl-dodecanoyl-ACP -> CO2 + ACP + 13-methyl-3-oxo-tetra-decanoyl-ACP  (cytosol)

120. 13-methyl-3-oxo-tetra-decanoyl-ACP:NADP+ oxidoreductase (rxn05401_c0), EC 1.1.1.0
   NADPH + H+ + 13-methyl-3-oxo-tetra-decanoyl-ACP -> NADP + 13-methyl-3-hydroxy-tetra-decanoyl-ACP  (cytosol)

121. 13-methyl-3-hydroxy-tetra-decanoyl-ACP hydro-lyase (rxn05402_c0), EC 4.2.1.0
   13-methyl-3-hydroxy-tetra-decanoyl-ACP -> H2O + 13-methyl-trans-tetra-dec-2-enoyl-ACP  (cytosol)

122. 13-methyl-trans-tetra-dec-2-enoyl-ACP:NAD+ oxidoreductase (A-specific) (rxn05443_c0), EC 1.3.1.0
   NADH + H+ + 13-methyl-trans-tetra-dec-2-enoyl-ACP -> NAD + 13-methyl-tetra-decanoyl-ACP  (cytosol)

123. 13-methyl-tetra-decanoyl-ACP:malonyl-[acyl-carrier-protein] C-acyltransferase (decarboxylating) (rxn05404_c0), EC 2.3.1.0
   Malonyl-acyl-carrierprotein- + 13-methyl-tetra-decanoyl-ACP -> CO2 + ACP + 15-methyl-3-oxo-hexa-decanoyl-ACP  (cytosol)

124. 15-methyl-3-oxo-hexa-decanoyl-ACP:NADP+ oxidoreductase (rxn05405_c0), EC 1.1.1.0
   NADPH + H+ + 15-methyl-3-oxo-hexa-decanoyl-ACP -> NADP + 15-methyl-3-hydroxy-hexa-decanoyl-ACP  (cytosol)

125. 15-methyl-3-hydroxy-hexa-decanoyl-ACP hydro-lyase (rxn05406_c0), EC 4.2.1.0
   15-methyl-3-hydroxy-hexa-decanoyl-ACP -> H2O + 15-methyl-trans-hexa-dec-2-enoyl-ACP  (cytosol)

126. 15-methyl-trans-hexa-dec-2-enoyl-ACP:NAD+ oxidoreductase (A-specific) (rxn05444_c0), EC 1.3.1.0
   NADH + H+ + 15-methyl-trans-hexa-dec-2-enoyl-ACP -> NAD + 15-methyl-hexa-decanoyl-ACP  (cytosol)

127. 15-methyl-hexa-decanoyl-ACP:[acyl-carrier-protein] transferase (rxn05454_c0), EC 2.3.1.0
   CoA + 2 H+ + 15-methyl-hexa-decanoyl-ACP -> fa11coa + ACP  (cytosol)

128. 6-methyl-3-oxo-octanoyl-ACP:NADP+ oxidoreductase (rxn05364_c0), EC 1.1.1.0
   NADPH + H+ + 6-methyl-3-oxo-octanoyl-ACP -> NADP + 6-methyl-3-hydroxy-octanoyl-ACP  (cytosol)

129. 6-methyl-3-hydroxy-octanoyl-ACP hydro-lyase (rxn05365_c0), EC 4.2.1.0
   6-methyl-3-hydroxy-octanoyl-ACP -> H2O + 6-methyl-trans-oct-2-enoyl-ACP  (cytosol)

130. 6-methyl-trans-oct-2-enoyl-ACP:NAD+ oxidoreductase (A-specific) (rxn05434_c0), EC 1.3.1.0
   NADH + H+ + 6-methyl-trans-oct-2-enoyl-ACP -> NAD + 6-methyl-octanoyl-ACP  (cytosol)

131. 6-methyl-octanoyl-ACP:malonyl-[acyl-carrier-protein] C-acyltransferase (decarboxylating) (rxn05367_c0), EC 2.3.1.0
   Malonyl-acyl-carrierprotein- + 6-methyl-octanoyl-ACP -> CO2 + ACP + 8-methyl-3-oxo-decanoyl-ACP  (cytosol)

132. 8-methyl-3-oxo-decanoyl-ACP:NADP+ oxidoreductase (rxn05368_c0), EC 1.1.1.0
   NADPH + H+ + 8-methyl-3-oxo-decanoyl-ACP -> NADP + 8-methyl-3-hydroxy-decanoyl-ACP  (cytosol)

133. 8-methyl-3-hydroxy-decanoyl-ACP hydro-lyase (rxn05369_c0), EC 4.2.1.0
   8-methyl-3-hydroxy-decanoyl-ACP -> H2O + 8-methyl-trans-dec-2-enoyl-ACP  (cytosol)

134. 8-methyl-trans-dec-2-enoyl-ACP:NAD+ oxidoreductase (A-specific) (rxn05435_c0), EC 1.3.1.0
   NADH + H+ + 8-methyl-trans-dec-2-enoyl-ACP -> NAD + 8-methyl-decanoyl-ACP  (cytosol)

135. 8-methyl-decanoyl-ACP:malonyl-[acyl-carrier-protein] C-acyltransferase (decarboxylating) (rxn05371_c0), EC 2.3.1.0
   Malonyl-acyl-carrierprotein- + 8-methyl-decanoyl-ACP -> CO2 + ACP + 10-methyl-3-oxo-dodecanoyl-ACP  (cytosol)

136. 10-methyl-3-oxo-dodecanoyl-ACP:NADP+ oxidoreductase (rxn05372_c0), EC 1.1.1.0
   NADPH + H+ + 10-methyl-3-oxo-dodecanoyl-ACP -> NADP + 10-methyl-3-hydroxy-dodecanoyl-ACP  (cytosol)

137. 10-methyl-3-hydroxy-dodecanoyl-ACP hydro-lyase (rxn05373_c0), EC 4.2.1.0
   10-methyl-3-hydroxy-dodecanoyl-ACP -> H2O + 10-methyl-trans-dodec-2-enoyl-ACP  (cytosol)

138. 10-methyl-trans-dodec-2-enoyl-ACP:NAD+ oxidoreductase (A-specific) (rxn05436_c0), EC 1.3.1.0
   NADH + H+ + 10-methyl-trans-dodec-2-enoyl-ACP -> NAD + 10-methyl-dodecanoyl-ACP  (cytosol)

139. 10-methyl-dodecanoyl-ACP:malonyl-[acyl-carrier-protein] C-acyltransferase (decarboxylating) (rxn05375_c0), EC 2.3.1.0
   Malonyl-acyl-carrierprotein- + 10-methyl-dodecanoyl-ACP -> CO2 + ACP + 12-methyl-3-oxo-tetra-decanoyl-ACP  (cytosol)

140. 12-methyl-3-oxo-tetra-decanoyl-ACP:NADP+ oxidoreductase (rxn05376_c0), EC 1.1.1.0
   NADPH + H+ + 12-methyl-3-oxo-tetra-decanoyl-ACP -> NADP + 12-methyl-3-hydroxy-tetra-decanoyl-ACP  (cytosol)

141. 12-methyl-3-hydroxy-tetra-decanoyl-ACP hydro-lyase (rxn05377_c0), EC 4.2.1.0
   12-methyl-3-hydroxy-tetra-decanoyl-ACP -> H2O + 12-methyl-trans-tetra-dec-2-enoyl-ACP  (cytosol)

142. 12-methyl-trans-tetra-dec-2-enoyl-ACP:NAD+ oxidoreductase (A-specific) (rxn05437_c0), EC 1.3.1.0
   NADH + H+ + 12-methyl-trans-tetra-dec-2-enoyl-ACP -> NAD + 12-methyl-tetra-decanoyl-ACP  (cytosol)

143. 12-methyl-tetra-decanoyl-ACP:malonyl-[acyl-carrier-protein] C-acyltransferase (decarboxylating) (rxn05379_c0), EC 2.3.1.0
   Malonyl-acyl-carrierprotein- + 12-methyl-tetra-decanoyl-ACP -> CO2 + ACP + 14-methyl-3-oxo-hexa-decanoyl-ACP  (cytosol)

144. 14-methyl-3-oxo-hexa-decanoyl-ACP:NADP+ oxidoreductase (rxn05380_c0), EC 1.1.1.0
   NADPH + H+ + 14-methyl-3-oxo-hexa-decanoyl-ACP -> NADP + 14-methyl-3-hydroxy-hexa-decanoyl-ACP  (cytosol)

145. 14-methyl-3-hydroxy-hexa-decanoyl-ACP hydro-lyase (rxn05381_c0), EC 4.2.1.0
   14-methyl-3-hydroxy-hexa-decanoyl-ACP -> H2O + 14-methyl-trans-hexa-dec-2-enoyl-ACP  (cytosol)

146. 14-methyl-trans-hexa-dec-2-enoyl-ACP:NAD+ oxidoreductase (A-specific) (rxn05438_c0), EC 1.3.1.0
   NADH + H+ + 14-methyl-trans-hexa-dec-2-enoyl-ACP -> NAD + 14-methyl-hexa-decanoyl-ACP  (cytosol)

147. 14-methyl-hexa-decanoyl-ACP:[acyl-carrier-protein] transferase (rxn05452_c0), EC 2.3.1.0
   CoA + 2 H+ + 14-methyl-hexa-decanoyl-ACP -> fa12coa + ACP  (cytosol)